Polypeptide chain elongation in Fibrella aestuarina BUZ 2

Class: Protein biosynthesis. Proteins placed by automatic annotation (unreviewed entries).

Other members. Genes: efp (FAES_0949, I0K4A7)
